Histidine biosynthesis in Thalassolituus oleivorans MIL-1

Genome GCF_000355675.1 (Gammaproteobacteria); 10 of 11 orthologous groups present.

- PrsA, Phosphoribosylpyrophosphate synthetase (COG0462; EC 2.7.6.1): TOL_RS04020 (WP_269321101.1, 309 aa), TOL_RS13050 (WP_015487816.1, 297 aa)
- HisG, ATP phosphoribosyltransferase (COG0040; EC 2.4.2.17): TOL_RS14895 (WP_015488194.1, 216 aa)
- HisI2, Phosphoribosyl-ATP pyrophosphohydrolase (COG0140; EC 3.6.1.31): TOL_RS01140 (WP_015485424.1, 110 aa)
- HisI1, Phosphoribosyl-AMP cyclohydrolase (COG0139; EC 3.5.4.19): TOL_RS01145 (WP_015485425.1, 125 aa)
- HisA, Phosphoribosylformimino-5-aminoimidazole carboxamide ribonucleotide (ProFAR) isomerase (COG0106; EC 5.3.1.16): TOL_RS01725 (WP_015485540.1, 246 aa)
- HisF, Imidazole glycerol-phosphate, synthase subunit (COG0107; EC 4.3.2.10): TOL_RS01730 (WP_015485541.1, 254 aa)
- HisH, Imidazole glycerol-phosphate synthase, glutamine amidotransferase subunit (COG0118; EC 4.3.2.10): TOL_RS01720 (WP_015485539.1, 214 aa)
- HisB2, Imidazole glycerol-phosphate dehydratase (COG0131; EC 4.2.1.19): TOL_RS01715 (WP_015485538.1, 196 aa)
- HisB1/GmhB, Histidinol phosphatase, HAD superfamily (COG0241; EC 3.1.3.15): TOL_RS00090 (WP_015485212.1, 183 aa)
- HisD, Histidinol dehydrogenase (COG0141; EC 1.1.1.23): TOL_RS14890 (WP_015488193.1, 434 aa)
Not found in this genome: HIS2 (COG1387)
